A KEGG organism pathway
Organism: Lysobacter capsici (Prokaryotes > Bacteria > other Gammaproteobacteria > Lysobacter)
Genes are placed on KEGG's reference pathway by orthology. The organism may not use every step.

[Reactions]
* Daidzin => Daidzein. Daidzin + H2O <=> Daidzein + beta-D-Glucose (R13051, EC 3.2.1.21). Catalysed by beta-glucosidase: exoP (LC55x_4890), exoP (LC55x_0216); beta-glucosidase: LC55x_2933.
* Genistin => Genistein. Genistin + H2O <=> Genistein + beta-D-Glucose (R13052, EC 3.2.1.21). Catalysed by beta-glucosidase: exoP; beta-glucosidase: LC55x_2933.
* Isoquercitrin => Quercetin. Isoquercitrin + H2O <=> Quercetin + beta-D-Glucose (R13065, EC 3.2.1.21). Catalysed by beta-glucosidase: exoP; beta-glucosidase: LC55x_2933.
* Naringenin 7-O-beta-D-glucoside => Naringenin. Naringenin 7-O-beta-D-glucoside + H2O <=> Naringenin + beta-D-Glucose (R13081, EC 3.2.1.21). Catalysed by beta-glucosidase: exoP; beta-glucosidase: LC55x_2933.

The pathway described above: Degradation of flavonoids - Lysobacter capsici
KEGG pathway lcp00946
Class: Metabolism > Biosynthesis of other secondary metabolites
